Role of LAT2/NTAL/LAB on calcium mobilization

Organism: Schizosaccharomyces pombe
Source: Reactome R-SPO-2730905

Inferred computationally, by protein orthology, from the curated human pathway; names of forms and residue numbers follow that pathway's proteins.

Parent pathway: Fc epsilon receptor (FCERI) signaling

PMID: 17420272, 17911602, 20643813, 15477350, 17993265, 15477348

Steps:

Step 1: Translocation of PDK1 to Plasma membrane
Reaction: PIP3, PI(3,4)P2 [plasma membrane] + PDPK1 (ksg1) [cytosol] => PDK1:PIP2,PIP3 [plasma membrane]
Where:
  PIP3, PI(3,4)P2 = any of PIP3, PI(3,4)P2
  PIP3 = 1-phosphatidyl-1D-myo-inositol 3,4,5-trisphosphate(7-)
  PI(3,4)P2 = 1-phosphatidyl-1D-myo-inositol 3,4-bisphosphate
  PDK1:PIP2,PIP3 = complex of PDPK1 (ksg1), PIP3, PI(3,4)P2
PMID: 10698680
Leads on, in another pathway, to: Translocation of PKC theta to plasma membrane (in Downstream TCR signaling)

Members (1): ksg1